Organism: Medicago truncatula
Source: MapMan bin assignment (PLAZA 5.0)

Genes assigned to this bin (2):
- Medtr2g084925
- Medtr4g055270

MapMan bin: Protein biosynthesis > ribosome biogenesis > large ribosomal subunit (LSU) > LSU proteome > component RPL24
Identifier: 17.1.2.1.25
Parent bin: Protein biosynthesis > ribosome biogenesis > large ribosomal subunit (LSU) > LSU proteome
